Glycosphingolipid biosynthesis-ganglio series in Sus scrofa
Subsystem of 9823 (GEMsforTrophicLevels), a genome-scale metabolic model of Sus scrofa. It holds 37 reactions and 26 genes.

1. (N-Acetylneuraminyl)-Galactosylglucosylceramide N-Acetylgalactosaminyltransferase (HMR_0815), EC 2.4.1.92
   LacCer pool + UDP-N-acetyl-D-galactosamine -> GA2 + H+ + UDP  (cytosol)
   Genes: B4GALNT1

2. Ganglioside Galactosyltransferase (HMR_0816), EC 2.4.1.62
   GA2 + UDP-galactose -> GA1 + H+ + UDP  (cytosol)
   Genes: B3GALT4

3. Beta-Galactoside Alpha-2, 3-Sialyltransferase (HMR_0817), EC 2.4.99.4
   CMP-N-acetylneuraminate + GA1 -> CMP + GM1b + H+  (cytosol)
   Genes: ST3GAL1 or ST3GAL4 or ENSSSCG00000038843

4. HMR 0822 (HMR_0822), EC 2.4.99.-
   CMP-N-acetylneuraminate + GM1b -> CMP + GD1c + H+  (cytosol)
   Genes: ST8SIA5

5. HMR 0823 (HMR_0823), EC 2.4.99.-, 2.4.99.7
   CMP-N-acetylneuraminate + GM1b -> CMP + GD1a + H+  (cytosol)
   Genes: ST6GALNAC6 or ST6GALNAC4 or ST6GALNAC3 or ST6GALNAC5

6. HMR_0838, EC 3.2.1.18
   GD1a + H2O -> GM1 + N-acetylneuraminate  (cytosol)
   Genes: NEU1 or NEU2 or NEU3 or NEU4

7. Beta-Galactosidase (HMR_0830), EC 3.2.1.23
   GM1 + H2O -> galactose + GM2  (cytosol)
   Genes: (LOC100625807 or LOC100625897) and GLB1L and GLB1 and TMPPE

8. Beta-N-Acetylhexosaminidase (HMR_0828), EC 3.2.1.52
   GM2 + H2O -> GM3 + N-acetylgalactosamine  (cytosol)
   Genes: HEXA or HEXB or HEXD

9. Exo-Alpha-Sialidase (HMR_0825), EC 3.2.1.18
   GM3 + H2O -> LacCer pool + N-acetylneuraminate  (cytosol)
   Genes: NEU1 or NEU2 or NEU3 or NEU4

10. Lactosylceramide Alpha-2, 3-Sialyltransferase (HMR_0824), EC 2.4.99.9
   CMP-N-acetylneuraminate + LacCer pool -> CMP + GM3 + H+  (cytosol)
   Genes: ST3GAL5

11. (N-Acetylneuraminyl)-Galactosylglucosylceramide N-Acetylgalactosaminyltransferase (HMR_0827), EC 2.4.1.92
   GM3 + UDP-N-acetyl-D-galactosamine -> GM2 + H+ + UDP  (cytosol)
   Genes: B4GALNT1

12. Ganglioside Galactosyltransferase (HMR_0829), EC 2.4.1.62
   GM2 + UDP-galactose -> GM1 + H+ + UDP  (cytosol)
   Genes: B3GALT4

13. Beta-Galactoside Alpha-2, 3-Sialyltransferase (HMR_0837), EC 2.4.99.4
   CMP-N-acetylneuraminate + GM1 -> CMP + GD1a + H+  (cytosol)
   Genes: ST3GAL1 or ST3GAL4 or ENSSSCG00000038843

14. HMR 0839 (HMR_0839), EC 2.4.99.-
   CMP-N-acetylneuraminate + GD1a -> CMP + GT1a + H+  (cytosol)
   Genes: ST8SIA5

15. Alpha-N-Acetylneuraminate Alpha-2, 8-Sialyltransferase (HMR_0854), EC 2.4.99.8
   CMP-N-acetylneuraminate + GT1a -> CMP + GQ1b + H+  (cytosol)
   Genes: ST8SIA1

16. Exo-Alpha-Sialidase (HMR_0847), EC 3.2.1.18
   GQ1b + H2O -> GT1b + N-acetylneuraminate  (cytosol)
   Genes: NEU1 or NEU2 or NEU3 or NEU4

17. HMR_0845, EC 3.2.1.18
   GT1b + H2O -> GD1b + N-acetylneuraminate  (cytosol)
   Genes: NEU1 or NEU2 or NEU3 or NEU4

18. Beta-Galactoside Alpha-2, 3-Sialyltransferase (HMR_0844), EC 2.4.99.4
   CMP-N-acetylneuraminate + GD1b -> CMP + GT1b + H+  (cytosol)
   Genes: ST3GAL1 or ST3GAL4 or ENSSSCG00000038843

19. HMR 0846 (HMR_0846), EC 2.4.99.-
   CMP-N-acetylneuraminate + GT1b -> CMP + GQ1b + H+  (cytosol)
   Genes: ST8SIA5

20. HMR 0848 (HMR_0848), EC 2.4.99.-
   CMP-N-acetylneuraminate + GT1b -> CMP + GQ1balpha + H+  (cytosol)
   Genes: ST6GALNAC6

21. HMR_0840, EC 2.4.99.-
   CMP-N-acetylneuraminate + GD1a -> CMP + GT1aalpha + H+  (cytosol)
   Genes: ST6GALNAC6

22. Alpha-N-Acetylneuraminate Alpha-2, 8-Sialyltransferase (HMR_0853), EC 2.4.99.8
   CMP-N-acetylneuraminate + GD1a -> CMP + GT1b + H+  (cytosol)
   Genes: ST8SIA1

23. Alpha-N-Acetylneuraminate Alpha-2, 8-Sialyltransferase (HMR_0852), EC 2.4.99.8
   CMP-N-acetylneuraminate + GM1 -> CMP + GD1b + H+  (cytosol)
   Genes: ST8SIA1

24. HMR_0850, EC 3.2.1.18
   GM2 + H2O -> GA2 + N-acetylneuraminate  (cytosol)
   Genes: NEU1 or NEU2 or NEU3 or NEU4

25. Beta-N-Acetylhexosaminidase (HMR_0821), EC 3.2.1.52
   GA2 + H2O -> LacCer pool + N-acetylgalactosamine  (cytosol)
   Genes: HEXA or HEXB or HEXD

26. HMR_0928, EC 2.8.2.11
   LacCer pool + PAPS <-> lactosylceramide sulfate + PAP  (cytosol)
   Genes: GAL3ST1
   Evidence: PMID 1330860

27. Lactosylceramide Alpha-2, 3-Sialyltransferase (HMR_0849), EC 2.4.99.9
   CMP-N-acetylneuraminate + GA2 -> CMP + GM2 + H+  (cytosol)
   Genes: ST3GAL5 or ST6GALNAC2

28. Alpha-N-Acetylneuraminate Alpha-2, 8-Sialyltransferase (HMR_0851), EC 2.4.99.8
   CMP-N-acetylneuraminate + GM2 -> CMP + GD2 + H+  (cytosol)
   Genes: ST8SIA1

29. Ganglioside Galactosyltransferase (HMR_0843), EC 2.4.1.62
   GD2 + UDP-galactose -> GD1b + H+ + UDP  (cytosol)
   Genes: B3GALT4

30. Alpha-N-Acetylneuraminate Alpha-2, 8-Sialyltransferase (HMR_0841), EC 2.4.99.8
   CMP-N-acetylneuraminate + GM3 -> CMP + GD3 + H+  (cytosol)
   Genes: ST8SIA1

31. (N-Acetylneuraminyl)-Galactosylglucosylceramide N-Acetylgalactosaminyltransferase (HMR_0842), EC 2.4.1.92
   GD3 + UDP-N-acetyl-D-galactosamine -> GD2 + H+ + UDP  (cytosol)
   Genes: B4GALNT1

32. Alpha-N-Acetylneuraminate Alpha-2, 8-Sialyltransferase (HMR_0855), EC 2.4.99.8, 2.4.99.-
   CMP-N-acetylneuraminate + GD3 -> CMP + GT3 + H+  (cytosol)
   Genes: ST8SIA1 or ST8SIA5

33. HMR_0856, EC 2.4.1.92
   GT3 + UDP-N-acetyl-D-galactosamine -> GT2 + H+ + UDP  (cytosol)
   Genes: B4GALNT1

34. HMR_0857, EC 2.4.1.62
   GT2 + UDP-galactose -> GT1c + H+ + UDP  (cytosol)
   Genes: B3GALT4

35. HMR_0858
   CMP-N-acetylneuraminate + GT1c -> CMP + GQ1c + H+  (cytosol)
   Genes: ST6GALNAC2

36. Beta-Galactosidase (HMR_0819), EC 3.2.1.23
   GA1 + H2O -> GA2 + galactose  (cytosol)
   Genes: (LOC100625807 or LOC100625897) and GLB1L and GLB1 and TMPPE

37. Lactosylceramide Alpha-2, 3-Sialyltransferase (HMR_0820), EC 2.4.99.9
   CMP-N-acetylneuraminate + GA1 -> CMP + GM1 + H+  (cytosol)
   Genes: ST3GAL5